Methanocaldococcus sp. SG1

Carbohydrate-active enzymes of this genome, by CAZy family (locus or protein name [GenBank protein]).
Taxonomy ID: 2546127
Lineage: cellular organisms; Archaea; Methanobacteriati; Methanobacteriota; Methanomada group; Methanococci; Methanococcales; Methanocaldococcaceae; Methanocaldococcus; unclassified Methanocaldococcus
Glycoside Hydrolases (GH) in 3 proteins; GlycosylTransferases (GT) in 15 proteins

GH15 (1): MLASG1_0239 [CAB3287579.1]
GH57 (1): MLASG1_0240 [CAB3287581.1]
GH166 (1): MLASG1_0316 [CAB3287733.1]
GT1 (1): MLASG1_0496 [CAB3288096.1]
GT2 (3): MLASG1_0588 [CAB3288286.1]; MLASG1_1083 (fragment) [CAB3289265.1]; MLASG1_1214 [CAB3289532.1]
GT4 (7): MLASG1_0734 [CAB3288579.1]; MLASG1_1085 [CAB3289269.1]; MLASG1_1081 [CAB3289261.1]; MLASG1_1077 [CAB3289253.1]; MLASG1_0237 [CAB3287575.1]; MLASG1_1082 [CAB3289263.1]; MLASG1_1079 [CAB3289257.1]
GT5 (1): MLASG1_0236 (GlgA) [CAB3287573.1]
GT9 (1): MLASG1_1087 [CAB3289273.1]
GT35 (1): MLASG1_1265 [CAB3289634.1]
GT66 (1): MLASG1_1379 (AglB) [CAB3289884.1]